Cellulose degradation in Neurospora crassa OR74A

Class: Glycan metabolism. Proteins placed by automatic annotation (unreviewed entries).

Other members. Genes: gh3-3 (NCU08755, Q7RWP2), gh3-5 (NCU05577, Q7S6Y6), gh3-2 (NCU08054, Q7SGM9), gh3-1 (NCU03641, V5IM00)
